Pathway: Renin secretion - Vulpes lagopus (Arctic fox)
KEGG pathway vlg04924
Organism: Vulpes lagopus (Arctic fox) (Eukaryotes > Animals > Mammals > Carnivora)
Genes are placed on KEGG's reference pathway by orthology. The organism may not use every step.
Class: Organismal Systems > Endocrine system

Interactions and regulation (reference wiring, genes placed by orthology):
* Key: -> activation, -| inhibition, => induced expression, =| repressed expression, --- binding, -+- dissociation, ..> indirect effect, -/- lost interaction, ... state change.
* L-Adrenaline -> ADRB1/ADRB2/ADRB3
* ADRB1/ADRB2/ADRB3 -> 121477898 [GNAS]/121477899 [GNAS]
* 121477898 [GNAS]/121477899 [GNAS] -> ADCY5/ADCY6
* ADCY5/ADCY6 -> 3',5'-Cyclic AMP
* 3',5'-Cyclic AMP -> PRKACB/PRKACA
* PRKACB/PRKACA -> CREB1; KCNMA1
* CREB1 => REN
* L-Noradrenaline -> ADRB1/ADRB2/ADRB3
* Prostaglandin E2 -> PTGER2/PTGER4
* PTGER2/PTGER4 -> 121477898 [GNAS]/121477899 [GNAS]
* Adenosine -> ADORA1
* ADORA1 -> GNAI1/GNAI3/GNAI2
* GNAI1/GNAI3/GNAI2 -| ADCY5/ADCY6
* ADCYAP1 -> ADCYAP1R1
* ADCYAP1R1 -> 121477898 [GNAS]/121477899 [GNAS]
* AQP1 -> PTGER2/PTGER4 (indirect effect)
* Calcium cation -| ADCY5/ADCY6
* EDN1/EDN2/EDN3 -> EDNRA
* EDNRA -> GNAQ
* EDNRA -| KCNJ2
* GNAQ -> PLCB3 group (PLCB3, PLCB2, PLCB1, PLCB4)
* PLCB3 group -> D-myo-Inositol 1,4,5-trisphosphate
* D-myo-Inositol 1,4,5-trisphosphate -> ITPR1/ITPR2/ITPR3
* AGTR1 -> Angiotensin II
* AGTR1 -> GNAQ
* Calcium cation -> PDE1C/PDE1B/PDE1A; CALML4 group (CALML4, CALM3, CALM2, CALM1, CALML5, CALML6, 121478795 [CALM], 121485677 [CALM], 121493375 [CALM], 121496486 [CALM])
* CALML4 group -> PPP3CB group (PPP3CB, PPP3CA, PPP3CC, PPP3R1, PPP3R2)
* Nitric oxide -> GUCY1A1 group (GUCY1A1, GUCY1A2, GUCY1B1, 121476933 [GUCY1B])
* GUCY1A1 group -> 3',5'-Cyclic GMP
* 3',5'-Cyclic GMP -| PDE3A/PDE3B
* NPPA -> NPR1
* NPR1 -> 3',5'-Cyclic GMP

Genes:
* 121473702: angiotensin-converting enzyme [K01283; EC 3.4.15.1]
* 121474014: angiotensin-converting enzyme-like protein Ace3 [K01283; EC 3.4.15.1]
* CTSB (121496786): cathepsin B isoform X1 [K01363; EC 3.4.22.1]
* REN (121501319): renin isoform X1 [K01380; EC 3.4.23.15]
* 121478795: calmodulin-1 [K02183]
* CALML4 (121485632): calmodulin-like protein 4 [K02183]
* CALM3 (121485676): calmodulin-3 [K02183]
* 121485677: calmodulin-1 [K02183]
* CALM2 (121490986): calmodulin-2 [K02183]
* CALM1 (121493011): calmodulin-1 [K02183]
* 121493375: calmodulin-alpha-like [K02183]
* 121496486: calmodulin-like protein 3 [K02183]
* CALML5 (121497964): calmodulin-like protein 5 [K02183]
* CALML6 (121500599): calmodulin-like protein 6 [K02183]
* ADRB1 (121484304): beta-1 adrenergic receptor [K04141]
* ADRB2 (121486926): beta-2 adrenergic receptor isoform X1 [K04142]
* ADRB3 (121489475): beta-3 adrenergic receptor isoform X1 [K04143]
* AGTR1 (121478784): angiotensin II receptor type 1 [K04166]
* EDNRA (121481257): endothelin receptor type A [K04197]
* PTGER2 (121493937): prostaglandin E receptor 2 [K04259]
* PTGER4 (121488003): LOW QUALITY PROTEIN: prostaglandin E2 receptor EP4 subtype [K04261]
* ADORA1 (121493554): adenosine receptor A1 [K04265]
* PRKACB (121486651): cAMP-dependent protein kinase catalytic subunit beta isoform X1 [K04345; EC 2.7.11.11]
* PRKACA (121495416): cAMP-dependent protein kinase catalytic subunit alpha [K04345; EC 2.7.11.11]
* PPP3CB (121488319): serine/threonine-protein phosphatase 2B catalytic subunit beta isoform isoform X1 [K04348; EC 3.1.3.16]
* PPP3CA (121493459): serine/threonine-protein phosphatase 2B catalytic subunit alpha isoform isoform X1 [K04348; EC 3.1.3.16]
* PPP3CC (121497400): serine/threonine-protein phosphatase 2B catalytic subunit gamma isoform isoform X1 [K04348; EC 3.1.3.16]
* ADCYAP1R1 (121474817): pituitary adenylate cyclase-activating polypeptide type I receptor [K04587]
* GNAI1 (121471255): guanine nucleotide-binding protein G(i) subunit alpha-1 [K04630]
* GNAI3 (121487463): guanine nucleotide-binding protein G(i) subunit alpha-3 [K04630]
* GNAI2 (121495419): guanine nucleotide-binding protein G(i) subunit alpha-2 [K04630]
* 121477898: guanine nucleotide-binding protein G(s) subunit alpha isoform X1 [K04632]
* 121477899: neuroendocrine secretory protein 55 [K04632]
* GNAQ (121484745): guanine nucleotide-binding protein G(q) subunit alpha [K04634]
* CACNA1C (121479835): voltage-dependent L-type calcium channel subunit alpha-1C isoform X1 [K04850]
* CACNA1D (121494863): voltage-dependent L-type calcium channel subunit alpha-1D isoform X1 [K04851]
* CACNA1F (121483414): voltage-dependent L-type calcium channel subunit alpha-1F isoform X1 [K04853]
* CACNA1S (121493117): voltage-dependent L-type calcium channel subunit alpha-1S isoform X1 [K04857]
* KCNMA1 (121487239): potassium large conductance calcium-activated channel subfamily M alpha member 1 [K04936]
* ITPR1 (121495032): inositol 1,4,5-trisphosphate receptor type 1 isoform X1 [K04958]
* ITPR2 (121479635): inositol 1,4,5-trisphosphate receptor type 2 isoform X1 [K04959]
* ITPR3 (121479576): inositol 1,4,5-trisphosphate receptor type 3 isoform X1 [K04960]
* KCNJ2 (121472799): potassium inwardly-rectifying channel subfamily J member 2 [K04996]
* CLCA1 (121488033): calcium-activated chloride channel regulator 1 [K05027]
* CLCA2 (121486323): calcium-activated chloride channel regulator 2 [K05028]
* EDN3 (121478452): endothelin-3 [K05227]
* ADCYAP1 (121500389): pituitary adenylate cyclase-activating polypeptide [K05262]
* PLCB3 (121472045): 1-phosphatidylinositol 4,5-bisphosphate phosphodiesterase beta-3 [K05858; EC 3.1.4.11]
* PLCB2 (121476506): 1-phosphatidylinositol 4,5-bisphosphate phosphodiesterase beta-2 isoform X1 [K05858; EC 3.1.4.11]
* PLCB1 (121477755): 1-phosphatidylinositol 4,5-bisphosphate phosphodiesterase beta-1 isoform X1 [K05858; EC 3.1.4.11]
* PLCB4 (121478236): 1-phosphatidylinositol 4,5-bisphosphate phosphodiesterase beta-4 isoform X1 [K05858; EC 3.1.4.11]
* CREB1 (121480493): cyclic AMP-responsive element-binding protein 1 isoform X1 [K05870]
* PPP3R1 (121490871): calcineurin subunit B type 1 [K06268]
* PPP3R2 (121495449): calcineurin subunit B type 2 [K06268]
* ADCY5 (121501047): adenylate cyclase type 5 isoform X1 [K08045; EC 4.6.1.1]
* ADCY6 (121479760): adenylate cyclase type 6 isoform X1 [K08046; EC 4.6.1.1]
* AGT (121488092): angiotensinogen [K09821]
* AQP1 (121474720): aquaporin-1 [K09864]
* GUCY1A1 (121481102): guanylate cyclase soluble subunit alpha-1 [K12318; EC 4.6.1.2]
* GUCY1A2 (121499617): guanylate cyclase soluble subunit alpha-2 [K12318; EC 4.6.1.2]
* 121476933: guanylate cyclase soluble subunit beta-2-like [K12319; EC 4.6.1.2]
* GUCY1B1 (121481575): guanylate cyclase soluble subunit beta-1 [K12319; EC 4.6.1.2]
* NPR1 (121491576): atrial natriuretic peptide receptor 1 isoform X1 [K12323; EC 4.6.1.2]
* NPPA (121498195): natriuretic peptides A [K12334]
* PDE3B (121476440): LOW QUALITY PROTEIN: cGMP-inhibited 3',5'-cyclic phosphodiesterase B [K13296; EC 3.1.4.17]
* PDE1C (121475042): calcium/calmodulin-dependent 3',5'-cyclic nucleotide phosphodiesterase 1C isoform X1 [K13755; EC 3.1.4.17]
* PDE1B (121479959): calcium/calmodulin-dependent 3',5'-cyclic nucleotide phosphodiesterase 1B isoform X1 [K13755; EC 3.1.4.17]
* PDE1A (121501536): calcium/calmodulin-dependent 3',5'-cyclic nucleotide phosphodiesterase 1A isoform X1 [K13755; EC 3.1.4.17]
* ORAI1 (121475602): calcium release-activated calcium channel protein 1 [K16056]
* EDN1 (121499356): endothelin-1 [K16366]
* EDN2 (121480951): endothelin-2 [K16367]
* PDE3A (121479982): cGMP-inhibited 3',5'-cyclic phosphodiesterase A [K19021; EC 3.1.4.17]
* PRKG2 (121493652): cGMP-dependent protein kinase 2 isoform X1 [K19477; EC 2.7.11.12]
